A KEGG organism pathway
Organism: Candidatus Enterovibrio altilux (Prokaryotes > Bacteria > other Gammaproteobacteria > Enterovibrio)
Derived from the reference map by orthology, which does not show that the pathway is active here.

[Reactions]
- Cyclohexane-1-carboxylate => trans-4-Hydroxycyclohexanecarboxylate. Cyclohexane-1-carboxylate + 2 Reduced ferredoxin + Oxygen + 2 H+ <=> trans-4-Hydroxycyclohexanecarboxylate + 2 Oxidized ferredoxin + H2O (R13327, EC 1.14.15.40). Catalysed by ferredoxin, 2Fe-2S: BTN50_1816.
- 3-Oxoadipyl-CoA => Succinyl-CoA + Acetyl-CoA. Succinyl-CoA + Acetyl-CoA <=> CoA + 3-Oxoadipyl-CoA (R00829, EC 2.3.1.16). Catalysed by acetyl-CoA acyltransferase: BTN50_0458.
- 3-Oxopimeloyl-CoA => Glutaryl-CoA. 3-Oxopimeloyl-CoA + CoA <=> Glutaryl-CoA + Acetyl-CoA (R05586, EC 2.3.1.16). Catalysed by acetyl-CoA acyltransferase: BTN50_0458.
- Acetoacetyl-CoA => Acetyl-CoA. 2 Acetyl-CoA <=> CoA + Acetoacetyl-CoA (R00238, EC 2.3.1.16, 2.3.1.9). Catalysed by acetyl-CoA C-acetyltransferase: BTN50_1277; acetyl-CoA acyltransferase: BTN50_0458.

Name of this pathway: Benzoate degradation - Candidatus Enterovibrio altilux
KEGG pathway elux00362
Class: Metabolism > Xenobiotics biodegradation and metabolism
